# Photosynthesis > photophosphorylation > chlororespiration > NADH dehydrogenase-like (NDH) complex > assembly and maintenance > ndhA-specific mRNA splicing factor

Organism: Petunia axillaris
Source: MapMan bin assignment (PLAZA 5.0)

Genes assigned to this bin (1):
- Peaxi162Scf00149g00318

Identifier: 1.1.8.1.6.1
Parent bin: Photosynthesis > photophosphorylation > chlororespiration > NADH dehydrogenase-like (NDH) complex > assembly and maintenance
